Gluconeogenesis in Parascardovia denticolens DSM 10105 JCM 12538

Genome GCF_001042675.1 (Actinomycetota); 1 of 6 orthologous groups present.

- SuhB, Archaeal fructose-1,6-bisphosphatase (COG0483; EC 3.1.3.11): PSDT_RS05900 (WP_006288853.1, 283 aa)
Not found in this genome: PpsA (COG0574), PckA (COG1866), PckG (COG1274), Fbp (COG0158), FbpC (COG3855)
